L-threonine biosynthesis in Prevotella koreensis

Class: Amino-acid biosynthesis. Proteins placed by automatic annotation (unreviewed entries).

Sub-pathway: L-threonine from L-aspartate
Step 1 of 5: aspartate kinase (EC 2.7.2.4). Genes: EHV08_02395 (A0A432LHR8)
  L-aspartate + ATP = 4-phospho-L-aspartate + ADP [RHEA:23776]
Step 2 of 5: aspartate-semialdehyde dehydrogenase (EC 1.2.1.11). Genes: asd (EHV08_10245, A0A3S0PDE3)
  L-aspartate 4-semialdehyde + phosphate + NADP(+) = 4-phospho-L-aspartate + NADPH + H(+) [RHEA:24284]
